Pyrimidine metabolism - Aeromicrobium yanjiei
KEGG pathway aef00240
Organism: Aeromicrobium yanjiei (Prokaryotes > Bacteria > Actinomycetota > Aeromicrobium)
Projected from a reference pathway through KEGG orthologs, so not all of it need apply to this organism.
Class: Metabolism > Nucleotide metabolism

Pyrimidine deoxyribonucleotide biosynthesis, UDP => dTTP (module M00938, complete in this genome):
(1) UDP => dUDP. dUDP + Thioredoxin disulfide + H2O <=> Thioredoxin + UDP (R02018, EC 1.17.4.1). Catalysed by ribonucleoside-diphosphate reductase alpha chain: GEV26_08310, GEV26_11030; ribonucleoside-diphosphate reductase beta chain: GEV26_08315.
(2) dUDP <=> dUTP. ATP + dUDP <=> ADP + dUTP (R02331, EC 2.7.4.6). Catalysed by nucleoside-diphosphate kinase: GEV26_05340.
(3) dUTP => dUMP. dUTP + H2O <=> dUMP + Diphosphate (R02100, EC 3.6.1.23). Catalysed by dUTP diphosphatase: GEV26_07405.
(4) dUMP => dTMP. dUMP + 5,10-Methylenetetrahydrofolate <=> Dihydrofolate + dTMP (R02101, EC 2.1.1.45). Catalysed by thymidylate synthase: GEV26_11380.
(5) dTMP => dTDP. ATP + dTMP <=> ADP + dTDP (R02094, EC 2.7.4.9). Catalysed by dTMP kinase: tmk (GEV26_01760).
(6) dTDP <=> dTTP. ATP + dTDP <=> ADP + dTTP (R02093, EC 2.7.4.6). Catalysed by nucleoside-diphosphate kinase: GEV26_05340.

Pyrimidine ribonucleotide biosynthesis, UMP => UDP/UTP,CDP/CTP (module M00052, complete in this genome):
(1) UMP <=> UDP. ATP + UMP <=> ADP + UDP (R00158, EC 2.7.4.22). Catalysed by uridylate kinase: GEV26_11670.
(2) UDP <=> UTP. ATP + UDP <=> ADP + UTP (R00156, EC 2.7.4.6). Catalysed by nucleoside-diphosphate kinase: GEV26_05340.
(3) UTP => CTP. ATP + UTP + Ammonia <=> ADP + Orthophosphate + CTP (R00571, EC 6.3.4.2). Catalysed by CTP synthase: GEV26_09820. Alternatively: ATP + UTP + L-Glutamine + H2O <=> ADP + Orthophosphate + CTP + L-Glutamate (R00573, EC 6.3.4.2). Catalysed by CTP synthase: GEV26_09820.
(4) CTP <=> CDP. ATP + CDP <=> ADP + CTP (R00570, EC 2.7.4.6). Catalysed by nucleoside-diphosphate kinase: GEV26_05340.

Deoxyribonucleotide biosynthesis, ADP/GDP/CDP/UDP => dATP/dGTP/dCTP/dUTP (module M00053, complete in this genome):
(1) ADP => dADP. dADP + Thioredoxin disulfide + H2O <=> Thioredoxin + ADP (R02017, EC 1.17.4.1). Catalysed by ribonucleoside-diphosphate reductase alpha chain: GEV26_08310, GEV26_11030; ribonucleoside-diphosphate reductase beta chain: GEV26_08315.
(2) dADP => dATP. ATP + dADP <=> ADP + dATP (R01137, EC 2.7.4.6). Catalysed by nucleoside-diphosphate kinase: GEV26_05340.
(3) New starting compound: GDP => dGDP. dGDP + Thioredoxin disulfide + H2O <=> GDP + Thioredoxin (R02019, EC 1.17.4.1). Catalysed by ribonucleoside-diphosphate reductase alpha chain: GEV26_08310, GEV26_11030; ribonucleoside-diphosphate reductase beta chain: GEV26_08315.
(4) dGDP => dGTP. ATP + dGDP <=> ADP + dGTP (R01857, EC 2.7.4.6). Catalysed by nucleoside-diphosphate kinase: GEV26_05340.
(5) New starting compound: CDP => dCDP. dCDP + Thioredoxin disulfide + H2O <=> Thioredoxin + CDP (R02024, EC 1.17.4.1). Catalysed by ribonucleoside-diphosphate reductase alpha chain: GEV26_08310, GEV26_11030; ribonucleoside-diphosphate reductase beta chain: GEV26_08315.
(6) dCDP <=> dCTP. ATP + dCDP <=> ADP + dCTP (R02326, EC 2.7.4.6). Catalysed by nucleoside-diphosphate kinase: GEV26_05340.
(7) New starting compound: UDP => dUDP. Reaction R02018 (GEV26_08310, GEV26_11030, GEV26_08315), as in step 1 of module M00938.
(8) dUDP <=> dUTP. Reaction R02331 (GEV26_05340), as in step 2 of module M00938.

De novo pyrimidine biosynthesis, glutamine (+ PRPP) => UMP (module M00051, partly present):
(1) L-Glutamine => Carbamoyl phosphate. 2 ATP + L-Glutamine + HCO3- + H2O <=> 2 ADP + Orthophosphate + L-Glutamate + Carbamoyl phosphate (R00575, EC 6.3.5.5). Catalysed by carbamoyl-phosphate synthase large subunit: carB (GEV26_10135); carbamoyl-phosphate synthase small subunit: carA (GEV26_10140).
(2) Carbamoyl phosphate => N-Carbamoyl-L-aspartate. Carbamoyl phosphate + L-Aspartate <=> Orthophosphate + N-Carbamoyl-L-aspartate (R01397, EC 2.1.3.2). Catalysed by aspartate carbamoyltransferase catalytic subunit: GEV26_10150.
(3) N-Carbamoyl-L-aspartate <=> (S)-Dihydroorotate. (S)-Dihydroorotate + H2O <=> N-Carbamoyl-L-aspartate (R01993, EC 3.5.2.3). Catalysed by dihydroorotase: GEV26_10145.
(4) (S)-Dihydroorotate <=> Orotate. (S)-Dihydroorotate + Quinone <=> Orotate + Hydroquinone (R01868, EC 1.3.5.2). Catalysed by dihydroorotate dehydrogenase: GEV26_15240.
(5) Orotate + 5-Phospho-alpha-D-ribose 1-diphosphate <=> Orotidine 5'-phosphate. Orotidine 5'-phosphate + Diphosphate <=> Orotate + 5-Phospho-alpha-D-ribose 1-diphosphate (R01870, EC 2.4.2.10). Catalysed by orotate phosphoribosyltransferase: pyrE (GEV26_01835).
(6) Orotidine 5'-phosphate => UMP. Orotidine 5'-phosphate <=> UMP + CO2 (R00965, EC 4.1.1.23). Catalysed by orotidine-5'-phosphate decarboxylase: pyrF (GEV26_10130).

Further reactions:
  5,6-Dihydrouracil <=> 3-Ureidopropionate. 5,6-Dihydrouracil + H2O <=> 3-Ureidopropionate (R02269, EC 3.5.2.2). Catalysed by dihydropyrimidinase: GEV26_17135.
  (R)-5,6-Dihydrothymine <=> (R)-3-Ureidoisobutyrate. (R)-5,6-Dihydrothymine + H2O <=> (R)-3-Ureidoisobutyrate (R03055, EC 3.5.2.2). Catalysed by dihydropyrimidinase: GEV26_17135.
  Uracil => (Z)-3-Ureidoacrylate peracid. Uracil + Reduced FMN + Oxygen <=> (Z)-3-Ureidoacrylate peracid + FMN (R09936, EC 1.14.99.46). Catalysed by pyrimidine oxygenase: GEV26_06470, GEV26_06495.
  3-Oxopropanoate => 3-Hydroxypropanoate. 3-Hydroxypropanoate + NADP+ <=> 3-Oxopropanoate + NADPH + H+ (R09289, EC 1.1.1.-). Catalysed by 3-hydroxypropanoate dehydrogenase: GEV26_02085.
  Uracil => UMP. UMP + Diphosphate <=> Uracil + 5-Phospho-alpha-D-ribose 1-diphosphate (R00966, EC 2.4.2.9). Catalysed by uracil phosphoribosyltransferase: GEV26_01085; pyrimidine operon attenuation protein / uracil phosphoribosyltransferase: pyrR (GEV26_10155).
  UMP => Uridine. UMP + H2O <=> Uridine + Orthophosphate (R00963, EC 3.1.3.5). Catalysed by 5'-nucleotidase: GEV26_03355, GEV26_03360; 5'-nucleotidase: GEV26_14110.
  Uridine => UMP. ATP + Uridine <=> ADP + UMP (R00964, EC 2.7.1.48). Catalysed by uridine kinase: GEV26_03345.
  Uracil <=> Pseudouridine 5'-phosphate. Uracil + D-Ribose 5-phosphate <=> Pseudouridine 5'-phosphate + H2O (R01055, EC 4.2.1.70). Catalysed by pseudouridylate synthase: GEV26_16855.
  Uridine => UMP. UTP + Uridine <=> UDP + UMP (R00967). Catalysed by uridine kinase: GEV26_03345.
  Uridine => UMP. GTP + Uridine <=> GDP + UMP (R00968, EC 2.7.1.48). Catalysed by uridine kinase: GEV26_03345.
  Uridine => UMP. ITP + Uridine <=> IDP + UMP (R00970). Catalysed by uridine kinase: GEV26_03345.
  Uridine => UMP. dGTP + Uridine <=> dGDP + UMP (R01880). Catalysed by uridine kinase: GEV26_03345.
  Uridine => UMP. dTTP + Uridine <=> dTDP + UMP (R02097). Catalysed by uridine kinase: GEV26_03345.
  Uridine => UMP. dCTP + Uridine <=> dCDP + UMP (R02327). Catalysed by uridine kinase: GEV26_03345.
  Uridine => UMP. dUTP + Uridine <=> dUDP + UMP (R02332). Catalysed by uridine kinase: GEV26_03345.
  dUMP => dUDP. ATP + dUMP <=> ADP + dUDP (R02098, EC 2.7.4.9). Catalysed by dTMP kinase: tmk.
  dUMP => Deoxyuridine. dUMP + H2O <=> Deoxyuridine + Orthophosphate (R02102, EC 3.1.3.5). Catalysed by 5'-nucleotidase: GEV26_03355, GEV26_03360; 5'-nucleotidase: GEV26_14110.
  Deoxyuridine => dUMP. ATP + Deoxyuridine <=> ADP + dUMP (R02099, EC 2.7.1.21). Catalysed by thymidine kinase: GEV26_07355.
  Deoxyuridine <=> Uracil. Deoxyuridine + Orthophosphate <=> Uracil + 2-Deoxy-D-ribose 1-phosphate (R02484, EC 2.4.2.4). Catalysed by thymidine phosphorylase: GEV26_03295.
  dTMP => Thymidine. dTMP + H2O <=> Thymidine + Orthophosphate (R01569, EC 3.1.3.5). Catalysed by 5'-nucleotidase: GEV26_03355, GEV26_03360; 5'-nucleotidase: GEV26_14110.
  Thymidine => dTMP. ATP + Thymidine <=> ADP + dTMP (R01567, EC 2.7.1.21). Catalysed by thymidine kinase: GEV26_07355.
  Thymidine <=> Thymine + 2-Deoxy-D-ribose 1-phosphate. Thymidine + Orthophosphate <=> Thymine + 2-Deoxy-D-ribose 1-phosphate (R01570, EC 2.4.2.4). Catalysed by thymidine phosphorylase: GEV26_03295.
  dTTP => dTMP. dTTP + H2O <=> dTMP + Diphosphate (R11323, EC 3.6.1.-). Catalysed by nucleoside triphosphate pyrophosphatase: GEV26_03480.
  UTP => UMP. UTP + H2O <=> UMP + Diphosphate (R00662, EC 3.6.1.-). Catalysed by nucleoside triphosphate pyrophosphatase: GEV26_03480.
  CTP => CMP. CTP + H2O <=> CMP + Diphosphate (R00515, EC 3.6.1.-). Catalysed by nucleoside triphosphate pyrophosphatase: GEV26_03480.
  Cytidine => CMP. ATP + Cytidine <=> ADP + CMP (R00513, EC 2.7.1.48). Catalysed by uridine kinase: GEV26_03345.
  CMP => Cytidine. CMP + H2O <=> Cytidine + Orthophosphate (R00511, EC 3.1.3.5). Catalysed by 5'-nucleotidase: GEV26_03355, GEV26_03360; 5'-nucleotidase: GEV26_14110.
  Cytidine => CMP. UTP + Cytidine <=> UDP + CMP (R00516). Catalysed by uridine kinase: GEV26_03345.
  CMP <=> CDP. ATP + CMP <=> ADP + CDP (R00512, EC 2.7.4.25). Catalysed by CMP/dCMP kinase: GEV26_09775.
  dCMP => Deoxycytidine. dCMP + H2O <=> Deoxycytidine + Orthophosphate (R01664, EC 3.1.3.5). Catalysed by 5'-nucleotidase: GEV26_03355, GEV26_03360; 5'-nucleotidase: GEV26_14110.
  dCMP <=> dCDP. ATP + dCMP <=> ADP + dCDP (R01665, EC 2.7.4.25). Catalysed by CMP/dCMP kinase: GEV26_09775.
  2'-Deoxy-5-hydroxymethylcytidine-5'-diphosphate => 2'-Deoxy-5-hydroxymethylcytidine-5'-triphosphate. 2'-Deoxy-5-hydroxymethylcytidine-5'-diphosphate + ATP <=> 2'-Deoxy-5-hydroxymethylcytidine-5'-triphosphate + ADP (R00139, EC 2.7.4.6). Catalysed by nucleoside-diphosphate kinase: GEV26_05340.
  Deoxycytidine => Deoxyuridine. Deoxycytidine + H2O <=> Deoxyuridine + Ammonia (R02485, EC 3.5.4.5). Catalysed by cytidine deaminase: GEV26_03285.
  dCTP => dUTP. dCTP + H2O <=> dUTP + Ammonia (R02325, EC 3.5.4.13). Catalysed by dCTP deaminase: GEV26_16860.
  Cytidine => CMP. GTP + Cytidine <=> GDP + CMP (R00517, EC 2.7.1.48). Catalysed by uridine kinase: GEV26_03345.
  Cytidine => CMP. dATP + Cytidine <=> dADP + CMP (R01548). Catalysed by uridine kinase: GEV26_03345.
  Cytidine => Uridine. Cytidine + H2O <=> Uridine + Ammonia (R01878, EC 3.5.4.5). Catalysed by cytidine deaminase: GEV26_03285.
  Cytidine => CMP. dGTP + Cytidine <=> dGDP + CMP (R02091). Catalysed by uridine kinase: GEV26_03345.
  Cytidine => CMP. dCTP + Cytidine <=> dCDP + CMP (R02371). Catalysed by uridine kinase: GEV26_03345.
  Cytidine => CMP. dUTP + Cytidine <=> dUDP + CMP (R02372). Catalysed by uridine kinase: GEV26_03345.

Compounds on the reference map, across all species:
UDP; DNA; RNA; CMP; CTP; L-Glutamine; UTP; Urea; beta-Alanine; UMP; Uracil; CDP; 5-Phospho-alpha-D-ribose 1-diphosphate; Carbamoyl phosphate; Thymine; Thymidine; 3-Oxopropanoate; dCMP; Orotate; Uridine; (S)-Dihydroorotate; dTDP; dTMP; dUMP; Cytosine; Malonate; 5,6-Dihydrouracil; N-Carbamoyl-L-aspartate; dCTP; dTTP; dUTP; Cytidine; Deoxyuridine; 2-Deoxy-D-ribose 1-phosphate; dCDP; Barbiturate; Deoxycytidine; 3',5'-Cyclic CMP; 3-Hydroxypropanoate; Orotidine 5'-phosphate; Pseudouridine 5'-phosphate; (R)-3-Amino-2-methylpropanoate; dUDP; 3'-UMP; Carbamate; Pseudouridine; Methylmalonate; 2',3'-Cyclic CMP; 2',3'-Cyclic UMP; 5-Methylcytosine; 3-Ureidopropionate; 5-Hydroxymethyldeoxycytidylate; 5-Methylbarbiturate; 3'-CMP; P1,P4-Bis(5'-uridyl) tetraphosphate; 2'-Deoxy-5-hydroxymethylcytidine-5'-diphosphate; 2'-Deoxy-5-hydroxymethylcytidine-5'-triphosphate; 3-Oxo-3-ureidopropanoate; (Z)-3-Ureidoacrylate peracid; (Z)-3-Peroxyaminoacrylate; Aminoacrylate; Ureidoacrylate; 3-Oxo-3-ureidoisobutyrate; (R)-5,6-Dihydrothymine; (R)-3-Ureidoisobutyrate; 3',5'-Cyclic UMP

Modules complete in this genome:
  Pyrimidine ribonucleotide biosynthesis, UMP => UDP/UTP,CDP/CTP (M00052)
  Deoxyribonucleotide biosynthesis, ADP/GDP/CDP/UDP => dATP/dGTP/dCTP/dUTP (M00053)
  Pyrimidine deoxyribonucleotide biosynthesis, UDP => dTTP (M00938)

Related pathways:
  Pentose phosphate pathway; Arginine biosynthesis; Alanine, aspartate and glutamate metabolism; Valine, leucine and isoleucine degradation; beta-Alanine metabolism
